Organism: Avicennia marina
Source: MapMan bin assignment (PLAZA 5.0)

Genes assigned to this bin (1):
- MSTRG.19946

MapMan bin: Protein modification > glycosylation > N-linked glycosylation > complex N-glycan maturation > N-acetylglucosamine transferase (GnT-I)
Identifier: 18.1.1.6.5
Parent bin: Protein modification > glycosylation > N-linked glycosylation > complex N-glycan maturation
